MapMan bin: TCA / organic transformation > TCA > pyruvate DH > E1
Species: Chlamydomonas reinhardtii
Database: MapMan bin assignment (MapMan 3, JGI v5.5)
Identifier: 8.1.1.1
Parent bin: TCA / organic transformation > TCA > pyruvate DH

Genes assigned to this bin (3):
- CHLRE_02g099850v5 (uncharacterized protein)
- CHLRE_07g337650v5 (uncharacterized protein)
- CHLRE_16g677026v5 (uncharacterized protein)
